Organism: Citrus sinensis
Source: PlantRegMap
Method: promoter scan with the factor's binding motif, no further support

Genes with the motif in their promoter (323):
orange1.1g000174m.g, orange1.1g001018m.g, orange1.1g001036m.g, orange1.1g001195m.g, orange1.1g001361m.g, orange1.1g001568m.g, orange1.1g001814m.g, orange1.1g001863m.g, orange1.1g002340m.g, orange1.1g002476m.g, orange1.1g003056m.g, orange1.1g003216m.g, orange1.1g003237m.g, orange1.1g003349m.g, orange1.1g003368m.g, orange1.1g004033m.g, orange1.1g004498m.g, orange1.1g004855m.g, orange1.1g005243m.g, orange1.1g005277m.g, orange1.1g005316m.g, orange1.1g005374m.g, orange1.1g005419m.g, orange1.1g005704m.g, orange1.1g005756m.g,
orange1.1g005965m.g, orange1.1g006377m.g, orange1.1g006692m.g, orange1.1g007128m.g, orange1.1g007285m.g, orange1.1g007357m.g, orange1.1g007543m.g, orange1.1g007667m.g, orange1.1g007890m.g, orange1.1g007975m.g, orange1.1g008275m.g, orange1.1g008468m.g, orange1.1g008561m.g, orange1.1g008597m.g, orange1.1g008610m.g, orange1.1g008646m.g, orange1.1g009382m.g, orange1.1g009992m.g, orange1.1g010060m.g, orange1.1g010321m.g, orange1.1g010322m.g, orange1.1g010639m.g, orange1.1g010915m.g, orange1.1g011544m.g, orange1.1g011614m.g,
orange1.1g011687m.g, orange1.1g011922m.g, orange1.1g011961m.g, orange1.1g012016m.g, orange1.1g012027m.g, orange1.1g012716m.g, orange1.1g012832m.g, orange1.1g012852m.g, orange1.1g012907m.g, orange1.1g013023m.g, orange1.1g013155m.g, orange1.1g013845m.g, orange1.1g013990m.g, orange1.1g014250m.g, orange1.1g014310m.g, orange1.1g014365m.g, orange1.1g014622m.g, orange1.1g014663m.g, orange1.1g014695m.g, orange1.1g014734m.g, orange1.1g014772m.g, orange1.1g014982m.g, orange1.1g015162m.g, orange1.1g015164m.g, orange1.1g015201m.g,
orange1.1g015317m.g, orange1.1g015616m.g, orange1.1g015745m.g, orange1.1g016208m.g, orange1.1g016333m.g, orange1.1g017119m.g, orange1.1g017634m.g, orange1.1g017736m.g, orange1.1g017793m.g, orange1.1g017911m.g, orange1.1g017959m.g, orange1.1g017992m.g, orange1.1g018215m.g, orange1.1g018407m.g, orange1.1g018425m.g, orange1.1g018524m.g, orange1.1g018586m.g, orange1.1g018593m.g, orange1.1g018916m.g, orange1.1g019444m.g, orange1.1g019445m.g, orange1.1g019639m.g, orange1.1g019891m.g, orange1.1g019911m.g, orange1.1g020462m.g,
orange1.1g020528m.g, orange1.1g020802m.g, orange1.1g021279m.g, orange1.1g021587m.g, orange1.1g021698m.g, orange1.1g021896m.g, orange1.1g023080m.g, orange1.1g023169m.g, orange1.1g023287m.g, orange1.1g023412m.g, orange1.1g023881m.g, orange1.1g024001m.g, orange1.1g024763m.g, orange1.1g024891m.g, orange1.1g024915m.g, orange1.1g024982m.g, orange1.1g025027m.g, orange1.1g025193m.g, orange1.1g025214m.g, orange1.1g025243m.g, orange1.1g025532m.g, orange1.1g025744m.g, orange1.1g026040m.g, orange1.1g026183m.g, orange1.1g026416m.g,
orange1.1g026482m.g, orange1.1g026645m.g, orange1.1g026845m.g, orange1.1g027304m.g, orange1.1g027307m.g, orange1.1g027375m.g, orange1.1g027395m.g, orange1.1g027486m.g, orange1.1g027596m.g, orange1.1g027751m.g, orange1.1g027788m.g, orange1.1g027929m.g, orange1.1g027997m.g, orange1.1g028106m.g, orange1.1g028183m.g, orange1.1g028195m.g, orange1.1g028305m.g, orange1.1g028913m.g, orange1.1g029643m.g, orange1.1g029996m.g, orange1.1g030026m.g, orange1.1g030077m.g, orange1.1g030247m.g, orange1.1g030681m.g, orange1.1g030711m.g,
orange1.1g030907m.g, orange1.1g030964m.g, orange1.1g031113m.g, orange1.1g031463m.g, orange1.1g031812m.g, orange1.1g032441m.g, orange1.1g033048m.g, orange1.1g033207m.g, orange1.1g033324m.g, orange1.1g033344m.g, orange1.1g033356m.g, orange1.1g033521m.g, orange1.1g033700m.g, orange1.1g034102m.g, orange1.1g034258m.g, orange1.1g034281m.g, orange1.1g034376m.g, orange1.1g034425m.g, orange1.1g034513m.g, orange1.1g034810m.g, orange1.1g034950m.g, orange1.1g035041m.g, orange1.1g035257m.g, orange1.1g035319m.g, orange1.1g035521m.g,
orange1.1g035522m.g, orange1.1g035694m.g, orange1.1g035767m.g, orange1.1g035860m.g, orange1.1g035929m.g, orange1.1g036369m.g, orange1.1g036386m.g, orange1.1g036584m.g, orange1.1g036672m.g, orange1.1g036679m.g, orange1.1g036851m.g, orange1.1g036862m.g, orange1.1g036889m.g, orange1.1g036925m.g, orange1.1g037075m.g, orange1.1g037325m.g, orange1.1g037355m.g, orange1.1g037392m.g, orange1.1g037667m.g, orange1.1g037839m.g, orange1.1g037913m.g, orange1.1g038294m.g, orange1.1g038320m.g, orange1.1g038325m.g, orange1.1g038333m.g,
orange1.1g038428m.g, orange1.1g038485m.g, orange1.1g038551m.g, orange1.1g038605m.g, orange1.1g038634m.g, orange1.1g038695m.g, orange1.1g038815m.g, orange1.1g038816m.g, orange1.1g038887m.g, orange1.1g038902m.g, orange1.1g038951m.g, orange1.1g038958m.g, orange1.1g039204m.g, orange1.1g039586m.g, orange1.1g039602m.g, orange1.1g039635m.g, orange1.1g039858m.g, orange1.1g040051m.g, orange1.1g040073m.g, orange1.1g040203m.g, orange1.1g040206m.g, orange1.1g040245m.g, orange1.1g040258m.g, orange1.1g040498m.g, orange1.1g040588m.g,
orange1.1g040592m.g, orange1.1g040682m.g, orange1.1g040823m.g, orange1.1g040891m.g, orange1.1g041006m.g, orange1.1g041035m.g, orange1.1g041058m.g, orange1.1g041224m.g, orange1.1g041285m.g, orange1.1g041371m.g, orange1.1g041502m.g, orange1.1g041672m.g, orange1.1g041781m.g, orange1.1g041794m.g, orange1.1g041800m.g, orange1.1g041822m.g, orange1.1g041894m.g, orange1.1g041984m.g, orange1.1g041985m.g, orange1.1g042029m.g, orange1.1g042128m.g, orange1.1g042169m.g, orange1.1g042303m.g, orange1.1g042411m.g, orange1.1g042429m.g,
orange1.1g042500m.g, orange1.1g042688m.g, orange1.1g042940m.g, orange1.1g042966m.g, orange1.1g043027m.g, orange1.1g043067m.g, orange1.1g043102m.g, orange1.1g043185m.g, orange1.1g043323m.g, orange1.1g043362m.g, orange1.1g043487m.g, orange1.1g043501m.g, orange1.1g043765m.g, orange1.1g043773m.g, orange1.1g043833m.g, orange1.1g043883m.g, orange1.1g043924m.g, orange1.1g044254m.g, orange1.1g044272m.g, orange1.1g044521m.g, orange1.1g044523m.g, orange1.1g044542m.g, orange1.1g044706m.g, orange1.1g044708m.g, orange1.1g044724m.g,
orange1.1g044890m.g, orange1.1g044964m.g, orange1.1g044976m.g, orange1.1g045072m.g, orange1.1g045148m.g, orange1.1g045315m.g, orange1.1g045405m.g, orange1.1g045496m.g, orange1.1g045634m.g, orange1.1g045658m.g, orange1.1g045679m.g, orange1.1g045682m.g, orange1.1g045705m.g, orange1.1g045730m.g, orange1.1g045826m.g, orange1.1g045835m.g, orange1.1g045840m.g, orange1.1g045877m.g, orange1.1g046274m.g, orange1.1g046364m.g, orange1.1g046397m.g, orange1.1g046427m.g, orange1.1g046546m.g, orange1.1g046586m.g, orange1.1g046674m.g,
orange1.1g046732m.g, orange1.1g046764m.g, orange1.1g046832m.g, orange1.1g046957m.g, orange1.1g047119m.g, orange1.1g047148m.g, orange1.1g047335m.g, orange1.1g047356m.g, orange1.1g047375m.g, orange1.1g047475m.g, orange1.1g047512m.g, orange1.1g047541m.g, orange1.1g047606m.g, orange1.1g047659m.g, orange1.1g047704m.g, orange1.1g047748m.g, orange1.1g047974m.g, orange1.1g047991m.g, orange1.1g048106m.g, orange1.1g048350m.g, orange1.1g048602m.g, orange1.1g048710m.g, orange1.1g048786m.g

Regulon: orange1.1g015616m.g targets
